Caprolactam degradation - Thalassococcus sp. S3
KEGG pathway thaa00930
Organism: Thalassococcus sp. S3 (Prokaryotes > Bacteria > Alphaproteobacteria > Thalassococcus)
The steps and any description are KEGG's general ones. This genome's genes are matched to them by orthology.
Class: Metabolism > Xenobiotics biodegradation and metabolism

[Reactions]
epsilon-Caprolactone => 6-Hydroxyhexanoic acid. epsilon-Caprolactone + H2O <=> 6-Hydroxyhexanoic acid (R03751, EC 3.1.1.17). Catalysed by gluconolactonase: CFI11_03310, CFI11_23770.
5-Carboxy-2-pentenoyl-CoA => (3S)-3-Hydroxyadipyl-CoA. 5-Carboxy-2-pentenoyl-CoA + H2O <=> (3S)-3-Hydroxyadipyl-CoA (R06942, EC 4.2.1.17). Catalysed by 3-hydroxyacyl-CoA dehydrogenase / enoyl-CoA hydratase / 3-hydroxybutyryl-CoA epimerase: CFI11_07440.
(3S)-3-Hydroxyadipyl-CoA => 3-Oxoadipyl-CoA. (3S)-3-Hydroxyadipyl-CoA + NAD+ <=> 3-Oxoadipyl-CoA + NADH + H+ (R06941, EC 1.1.1.35). Catalysed by 3-hydroxyacyl-CoA dehydrogenase / enoyl-CoA hydratase / 3-hydroxybutyryl-CoA epimerase: CFI11_07440.
Cyclohexane => Cyclohexanol. Cyclohexane + Oxygen + NADH + H+ <=> Cyclohexanol + NAD+ + H2O (R06945, EC 1.14.15.3). Catalysed by alkane 1-monooxygenase: CFI11_16135, CFI11_21755.
